Organism: Candida albicans WO-1. Proteins placed by automatic annotation (unreviewed entries).

Member: trimethyllysine dioxygenase (EC 1.14.11.8). Genes: CAWG_04673 (C4YRH3)
  N(6),N(6),N(6)-trimethyl-L-lysine + 2-oxoglutarate + O2 = (3S)-3-hydroxy-N(6),N(6),N(6)-trimethyl-L-lysine + succinate + CO2 [RHEA:14181]

Pathway: carnitine biosynthesis (amine and polyamine biosynthesis) in Candida albicans WO-1.
